Fructose and mannose metabolism - Curtobacterium aetherium
KEGG pathway cuf00051
Organism: Curtobacterium aetherium (Prokaryotes > Bacteria > Actinomycetota > Curtobacterium)
Derived from the reference map by orthology, which does not show that the pathway is active here.
Only part of this genome's gene assignments is listed here.
Class: Metabolism > Carbohydrate metabolism

## GDP-Man biosynthesis, Fru-6P => GDP-Man (module M01000, complete in this genome)
1. D-Fructose 6-phosphate <=> D-Mannose 6-phosphate. D-Mannose 6-phosphate <=> D-Fructose 6-phosphate (R00772, EC 5.3.1.8). Catalysed by mannose-6-phosphate isomerase: manA (KM842_03180).
2. D-Mannose 6-phosphate <=> D-Mannose 1-phosphate (R01818, EC 5.4.2.8). Catalysed by phosphomannomutase: KM842_02940.
3. D-Mannose 1-phosphate => GDP-mannose. Reaction R00885.

## Further reactions
  D-Fructose 6-phosphate => D-Fructose 1,6-bisphosphate. ATP + D-Fructose 6-phosphate <=> ADP + D-Fructose 1,6-bisphosphate (R00756, EC 2.7.1.11). Catalysed by ATP-dependent phosphofructokinase / diphosphate-dependent phosphofructokinase: KM842_12865.
  D-Fructose 1,6-bisphosphate => D-Fructose 6-phosphate. D-Fructose 1,6-bisphosphate + H2O <=> D-Fructose 6-phosphate + Orthophosphate (R00762, EC 3.1.3.11). Catalysed by fructose-1,6-bisphosphatase II: glpX (KM842_09130).
  D-Fructose 6-phosphate <=> D-Fructose 1,6-bisphosphate. Diphosphate + D-Fructose 6-phosphate <=> Orthophosphate + D-Fructose 1,6-bisphosphate (R00764, EC 2.7.1.90). Catalysed by ATP-dependent phosphofructokinase / diphosphate-dependent phosphofructokinase: KM842_12865.
  D-Fructose 1,6-bisphosphate <=> D-Glyceraldehyde 3-phosphate. D-Fructose 1,6-bisphosphate <=> Glycerone phosphate + D-Glyceraldehyde 3-phosphate (R01068, EC 4.1.2.13). Catalysed by fructose-bisphosphate aldolase, class II: fbaA (KM842_09135).
  D-Glyceraldehyde 3-phosphate <=> Glycerone phosphate (R01015, EC 5.3.1.1). Catalysed by triosephosphate isomerase (TIM): tpiA (KM842_04785).
  D-Fructose 1-phosphate <=> Glycerone phosphate + D-Glyceraldehyde (R02568, EC 4.1.2.13). Catalysed by fructose-bisphosphate aldolase, class II: fbaA.
  alpha-D-Glucose <=> D-Fructose (R00878, EC 5.3.1.5). Catalysed by xylose isomerase: xylA (KM842_11910).
  D-Allose 6-phosphate <=> D-Allulose 6-phosphate (R09030, EC 5.3.1.6). Catalysed by ribose 5-phosphate isomerase B: KM842_01560, KM842_08365.

## Modules complete in this genome
  GDP-Man biosynthesis, Fru-6P => GDP-Man (M01000)
